Pyrimidine catabolism in Coprobacter fastidiosus NSB1
Subsystem of AGORA2 Coprobacter fastidiosus NSB1, a genome-scale metabolic model of Coprobacter fastidiosus NSB1, version 2.01. It holds 9 reactions and 6 genes.

reaction | equation | compartment | EC | gene rule | PMID
DCMP Deaminase | dCMP + Water + proton ⇌ dUMP + Ammonium | cytosol | 3.5.4.12 | NSB1T_RS21665 | -
5-Nucleotidase (dUMP) | dUMP + Water → Deoxyuridine + hydrogenphosphate | cytosol | 3.1.3.5, 3.1.3.89 | (NSB1T_RS27775 or NSB1T_RS27770) or NSB1T_RS22575 | -
DUTP Diphosphatase | dUTP + Water → dUMP + proton + Diphosphate | cytosol | 3.6.1.-, 3.6.1.23, 3.6.1.9 | NSB1T_RS24545 | -
5-Nucleotidase (UMP) | Water + UMP → hydrogenphosphate + Uridine | cytosol | 3.1.3.5 | NSB1T_RS27770 or NSB1T_RS27775 | -
5-Nucleotidase (dCMP) | dCMP + Water → Deoxycytidine + hydrogenphosphate | cytosol | 3.1.3.5, 3.1.3.89 | NSB1T_RS27770 or NSB1T_RS27775 | -
Deoxycytidine Deaminase | Deoxycytidine + Water + proton → Deoxyuridine + Ammonium | cytosol | 3.5.4.5 | NSB1T_RS20610 | -
5-Nucleotidase (CMP) | CMP + Water → Cytidine + hydrogenphosphate | cytosol | 3.1.3.5, 3.1.3.91 | NSB1T_RS27770 or NSB1T_RS27775 | -
Cytidine Deaminase | Cytidine + Water + proton → Ammonium + Uridine | cytosol | 3.5.4.5 | NSB1T_RS20610 | -
5-Nucleotidase (dTMP) | dTMP + Water → hydrogenphosphate + Thymidine | cytosol | 3.1.3.35, 3.1.3.5, 3.1.3.89 | NSB1T_RS27770 or NSB1T_RS27775 | -